Pathway: Insulin signaling pathway - Lepidochelys kempii (Atlantic ridley)
KEGG pathway lkp04910
Organism: Lepidochelys kempii (Atlantic ridley) (Eukaryotes > Animals > Reptiles > Testudines)
Genes are placed on KEGG's reference pathway by orthology. The organism may not use every step.
Only part of this genome's gene assignments is listed here.
Class: Organismal Systems > Endocrine system

Insulin binding to its receptor results in the tyrosine phosphorylation of insulin receptor substrates (IRS) by the insulin receptor tyrosine kinase (INSR). This allows association of IRSs with the regulatory subunit of phosphoinositide 3-kinase (PI3K). PI3K activates 3-phosphoinositide-dependent protein kinase 1 (PDK1), which activates Akt, a serine kinase. Akt in turn deactivates glycogen synthase kinase 3 (GSK-3), leading to activation of glycogen synthase (GYS) and thus glycogen synthesis. Activation of Akt also results in the translocation of GLUT4 vesicles from their intracellular pool to the plasma membrane, where they allow uptake of glucose into the cell. Akt also leads to mTOR-mediated activation of protein synthesis by eIF4 and p70S6K. The translocation of GLUT4 protein is also elicited through the CAP/Cbl/TC10 pathway, once Cbl is phosphorylated by INSR. Other signal transduction proteins interact with IRS including GRB2. GRB2 is part of the cascade including SOS, RAS, RAF and MEK that leads to activation of mitogen-activated protein kinase (MAPK) and mitogenic responses in the form of gene transcription. SHC is another substrate of INSR. When tyrosine phosphorylated, SHC associates with GRB2 and can thus activate the RAS/MAPK pathway independently of IRS-1.

[Interactions and regulation (reference wiring, genes placed by orthology)]
* SORBS1 binds FLOT1/FLOT2.
* RAPGEF1 binds CBL/CBLC.
* RAPGEF1 activates RHOQ.
* CRKL/CRK/140912270 [CRK] activates RHOQ.
* EXOC7 binds RHOQ.
* EXOC7 acts indirectly on SLC2A4.
* SLC2A4 is linked to D-Glucose (relation type not given).
* TRIP10 binds RHOQ.
* TRIP10 acts indirectly on SLC2A4.
* SOCS1 group (SOCS1, SOCS2, SOCS3, SOCS4, 140901285 [SOCS2], 140902268 [SOCS3]) inhibits INSR by dephosphorylation.
* INSR activates SH2B2, CBL/CBLC, SHC1 group (SHC1, SHC2, SHC3, SHC4) and IRS1/IRS2/IRS4 by phosphorylation.
* SH2B2 activates and inhibits CBL/CBLC.
* IRS1/IRS2/IRS4 activates GRB2 and PIK3CD group (PIK3CD, PIK3CA, PIK3CB, PIK3R2, PIK3R1, PIK3R3).
* PIK3CD group activates PRKCZ/PRKCI, PDPK1 and the complex of RPTOR + MTOR via Phosphatidylinositol-3,4,5-trisphosphate.
* PRKCZ/PRKCI indirectly activates SLC2A4.
* PRKCZ/PRKCI acts indirectly on SREBF1.
* SREBF1 indirectly activates ACACA/ACACB, FASN, PKLR and HK2 group (HK2, HKDC1, HK1, HK3, GCK).
* PDPK1 activates AKT2/AKT3/AKT1 and RPS6KB1/RPS6KB2 by phosphorylation.
* PDPK1 activates PRKCZ/PRKCI by phosphorylation.
* AKT2/AKT3/AKT1 activates PDE3B and the complex of RPTOR + MTOR by phosphorylation.
* AKT2/AKT3/AKT1 inhibits FOXO1, GSK3B, BAD and TSC2 by phosphorylation.
* AKT2/AKT3/AKT1 acts indirectly on PPP1CC group (PPP1CC, PPP1CB, PPP1CA, PPP1R3E, PPP1R3D, PPP1R3B, PPP1R3A, PPP1R3C, 140900867 [PPP1C], 140903579 [PPP1R3]) and SLC2A4.
* GSK3B inhibits GYS2 by phosphorylation.
* GYS2 activates Starch.
* FOXO1 dissociates from PPARGC1A.
* FOXO1 induces expression of G6PC3 and PCK1.
* PPP1CC group inhibits PHKG1 group (PHKG1, PHKG2, CALML4, CALML6, CALM3, CALM2, CALM1, PHKB, PHKA2, PHKA1, 140907006 [CALM], 140914283 [CALM]) by dephosphorylation.
* PPP1CC group activates GYS2 by dephosphorylation.
* PHKG1 group activates PYGB/PYGL/PYGM by phosphorylation.
* PYGB/PYGL/PYGM inhibits Starch.
* PDE3B inhibits 3',5'-Cyclic AMP.
* 3',5'-Cyclic AMP activates PRKAR1A group (PRKAR1A, PRKAR2B, PRKAR2A, PRKAR1B, 140900691 [PKA], 140900709 [PKA]).
* PRKAR1A group activates LIPE by phosphorylation.
* The complex of RPTOR + MTOR activates RPS6KB1/RPS6KB2 by phosphorylation.
* The complex of RPTOR + MTOR inhibits EIF4EBP1 by phosphorylation.
* RPS6KB1/RPS6KB2 activates RPS6.
* GRB2 activates SOS1/SOS2.
* SOS1/SOS2 activates HRAS/KRAS/NRAS.
* HRAS/KRAS/NRAS activates BRAF/RAF1/ARAF.
* BRAF/RAF1/ARAF activates MAP2K1/MAP2K2 by phosphorylation.
* MAP2K1/MAP2K2 activates MAPK1/MAPK3 by phosphorylation.
* MAPK1/MAPK3 activates MKNK2/MKNK1 and ELK1 by phosphorylation.
* SHC1 group activates GRB2.
* PTPN1 inhibits INSR and IRS1/IRS2/IRS4 by dephosphorylation.
* INPPL1/140917674 [SHIP2] inhibits Phosphatidylinositol-3,4,5-trisphosphate.
* PRKAA1 group (PRKAA1, PRKAA2, PRKAB1, PRKAB2, PRKAG3, PRKAG1, PRKAG2) inhibits ACACA/ACACB by phosphorylation.
* INS activates INSR.
* MAPK10/MAPK8/MAPK9 inhibits IRS1/IRS2/IRS4 by phosphorylation.
* IKBKB inhibits IRS1/IRS2/IRS4 by phosphorylation.
* PTPRF inhibits INSR and IRS1/IRS2/IRS4 by dephosphorylation.
* PTPRF acts indirectly on SHC1 group.
* The complex of TSC2 + TSC1 inhibits RHEB.
* RHEB activates the complex of RPTOR + MTOR.

[Genes]
* FASN (140898129): fatty acid synthase, animal type [K00665; EC 2.3.1.85]
* PYGB (140909802): glycogen phosphorylase [K00688; EC 2.4.1.1]
* PYGL (140913535): glycogen phosphorylase [K00688; EC 2.4.1.1]
* PYGM (140914364): glycogen phosphorylase [K00688; EC 2.4.1.1]
* GYS2 (140906181): glycogen synthase [K00693; EC 2.4.1.11]
* HK2 (140903548): hexokinase [K00844; EC 2.7.1.1]
* HKDC1 (140914813): hexokinase [K00844; EC 2.7.1.1]
* HK1 (140914815): hexokinase [K00844; EC 2.7.1.1]
* HK3 (140915480): hexokinase [K00844; EC 2.7.1.1]
* PHKG1 (140899504): phosphorylase kinase gamma subunit [K00871; EC 2.7.11.19]
* PHKG2 (140913676): phosphorylase kinase gamma subunit [K00871; EC 2.7.11.19]
* PIK3CD (140900047): phosphatidylinositol-4,5-bisphosphate 3-kinase catalytic subunit alpha/beta/delta [K00922; EC 2.7.1.153]
* PIK3CA (140917147): phosphatidylinositol-4,5-bisphosphate 3-kinase catalytic subunit alpha/beta/delta [K00922; EC 2.7.1.153]
* PIK3CB (140917363): phosphatidylinositol-4,5-bisphosphate 3-kinase catalytic subunit alpha/beta/delta [K00922; EC 2.7.1.153]
* G6PC3 (140903937): glucose-6-phosphatase 3 [K01084; EC 3.1.3.9]
* PCK1 (140897016): phosphoenolpyruvate carboxykinase (GTP) [K01596; EC 4.1.1.32]
* ACACB (140898987): acetyl-CoA carboxylase / biotin carboxylase 2 [K01946; EC 6.4.1.2, 6.3.4.14, 2.1.3.15]
* BAD (140915256): Bcl-2-antagonist of cell death [K02158]
* CALML4 (140895127): calmodulin [K02183]
* CALML6 (140900102): calmodulin [K02183]
* CALM3 (140901896): calmodulin [K02183]
* 140907006: calmodulin [K02183]
* CALM2 (140909570): calmodulin [K02183]
* CALM1 (140913298): calmodulin [K02183]
* 140914283: calmodulin [K02183]
* PIK3R2 (140903369): phosphoinositide-3-kinase regulatory subunit alpha/beta/delta [K02649]
* PIK3R1 (140911319): phosphoinositide-3-kinase regulatory subunit alpha/beta/delta [K02649]
* PIK3R3 (140916337): phosphoinositide-3-kinase regulatory subunit alpha/beta/delta [K02649]
* HRAS (140912550): GTPase HRas [K02833]
* RPS6 (140911752): small subunit ribosomal protein S6e [K02991]
* GSK3B (140897093): glycogen synthase kinase 3 beta [K03083; EC 2.7.11.26]
* SOS1 (140909758): son of sevenless [K03099]
* SOS2 (140913544): son of sevenless [K03099]
* 140900691: cAMP-dependent protein kinase catalytic subunit alpha-like [K04345; EC 2.7.11.11]
* 140900709: cAMP-dependent protein kinase catalytic subunit alpha [K04345; EC 2.7.11.11]
* GRB2 (140898325): growth factor receptor-bound protein 2 [K04364]
* BRAF (140902371): B-Raf proto-oncogene serine/threonine-protein kinase [K04365; EC 2.7.11.1]
* RAF1 (140914447): RAF proto-oncogene serine/threonine-protein kinase [K04366; EC 2.7.11.1]
* MAP2K1 (140895107): mitogen-activated protein kinase kinase 1 [K04368; EC 2.7.12.2]
* MAP2K2 (140903397): mitogen-activated protein kinase kinase 2 [K04369; EC 2.7.12.2]
* MAPK1 (140898836): mitogen-activated protein kinase 1/3 [K04371; EC 2.7.11.24]
* MAPK3 (140912264): mitogen-activated protein kinase 1/3 [K04371; EC 2.7.11.24]
* MKNK2 (140903347): MAP kinase interacting serine/threonine kinase [K04372; EC 2.7.11.1]
* MKNK1 (140916325): MAP kinase interacting serine/threonine kinase [K04372; EC 2.7.11.1]
* ELK1 (140902110): ETS domain-containing protein Elk-1 [K04375]
* CRKL (140898481): C-crk adapter molecule crk [K04438]
* CRK (140899735): C-crk adapter molecule crk [K04438]
* 140912270: C-crk adapter molecule crk [K04438]
* MAPK10 (140910200): mitogen-activated protein kinase 8/9/10 (c-Jun N-terminal kinase) [K04440; EC 2.7.11.24]
* MAPK8 (140914654): mitogen-activated protein kinase 8/9/10 (c-Jun N-terminal kinase) [K04440; EC 2.7.11.24]
* MAPK9 (140915584): mitogen-activated protein kinase 8/9/10 (c-Jun N-terminal kinase) [K04440; EC 2.7.11.24]
* AKT2 (140902128): RAC serine/threonine-protein kinase [K04456; EC 2.7.11.1]
* AKT3 (140909290): RAC serine/threonine-protein kinase [K04456; EC 2.7.11.1]
* AKT1 (140913426): RAC serine/threonine-protein kinase [K04456; EC 2.7.11.1]
* INS (140913822): insulin [K04526]
* INSR (140903079): insulin receptor [K04527; EC 2.7.10.1]
* RPS6KB1 (140899530): ribosomal protein S6 kinase beta [K04688; EC 2.7.11.1]
* RPS6KB2 (140912447): ribosomal protein S6 kinase beta [K04688; EC 2.7.11.1]
* SOCS1 (140918335): suppressor of cytokine signaling 1 [K04694]
* 140901285: suppressor of cytokine signaling 2 [K04695]
* SOCS2 (140905034): suppressor of cytokine signaling 2 [K04695]
* SOCS3 (140897753): suppressor of cytokine signaling 3 [K04696]
* 140902268: suppressor of cytokine signaling 3 [K04696]
* SOCS4 (140913508): suppressor of cytokine signaling 4 [K04697]
* CBL (140901734): E3 ubiquitin-protein ligase CBL [K04707; EC 2.3.2.27]
* CBLC (140902445): E3 ubiquitin-protein ligase CBL [K04707; EC 2.3.2.27]
* PRKAR1A (140898335): cAMP-dependent protein kinase regulator [K04739]
* PRKAR2B (140905337): cAMP-dependent protein kinase regulator [K04739]
* PRKAR2A (140914029): cAMP-dependent protein kinase regulator [K04739]
* PRKAR1B (140918216): cAMP-dependent protein kinase regulator [K04739]
* PTPRF (140916385): receptor-type tyrosine-protein phosphatase F [K05695; EC 3.1.3.48]
* PTPN1 (140897104): tyrosine-protein phosphatase non-receptor type 1 [K05696; EC 3.1.3.48]
* PRKCI (140917191): atypical protein kinase C iota type [K06069; EC 2.7.11.13]
* SORBS1 (140914593): sorbin and SH3 domain containing protein 1 [K06086]
* PPP1CC (140898640): serine/threonine-protein phosphatase PP1 catalytic subunit [K06269; EC 3.1.3.16]
* 140900867: serine/threonine-protein phosphatase PP1 catalytic subunit [K06269; EC 3.1.3.16]
* PPP1CB (140909410): serine/threonine-protein phosphatase PP1 catalytic subunit [K06269; EC 3.1.3.16]
* PPP1CA (140912444): serine/threonine-protein phosphatase PP1 catalytic subunit [K06269; EC 3.1.3.16]
* PDPK1 (140918025): 3-phosphoinositide dependent protein kinase-1 [K06276; EC 2.7.11.1]
* RAPGEF1 (140899397): Rap guanine nucleotide exchange factor 1 [K06277]
* SHC1 (140902619): SHC-transforming protein 1 [K06279]
* IRS2 (140913350): insulin receptor substrate 2 [K07187]
* IRS4 (140917754): insulin receptor substrate 2 [K07187]
* LIPE (140902524): hormone-sensitive lipase [K07188; EC 3.1.1.79]
* PPP1R3E (140896355): protein phosphatase 1 regulatory subunit 3A/B/C/D/E [K07189]
* PPP1R3D (140896968): protein phosphatase 1 regulatory subunit 3A/B/C/D/E [K07189]
* 140903579: protein phosphatase 1 regulatory subunit 3A/B/C/D/E [K07189]
* PPP1R3E (140904549): protein phosphatase 1 regulatory subunit 3A/B/C/D/E [K07189]
* PPP1R3B (140910063): protein phosphatase 1 regulatory subunit 3A/B/C/D/E [K07189]
* PPP1R3A (140910301): protein phosphatase 1 regulatory subunit 3A/B/C/D/E [K07189]
* PPP1R3C (140915349): protein phosphatase 1 regulatory subunit 3A/B/C/D/E [K07189]
* PHKB (140896250): phosphorylase kinase alpha/beta subunit [K07190]
* PHKA2 (140915928): phosphorylase kinase alpha/beta subunit [K07190]
* PHKA1 (140917529): phosphorylase kinase alpha/beta subunit [K07190]
* SLC2A4 (140904167): MFS transporter, SP family, solute carrier family 2 (facilitated glucose transporter), member 4 [K07191]
* FLOT1 (140897567): flotillin [K07192]
* FLOT2 (140899805): flotillin [K07192]
* SH2B2 (140899720): SH2B adapter protein 2 [K07193]
* RHOQ (140909560): Ras homolog gene family, member Q [K07194]
* EXOC7 (140897958): exocyst complex component 7 [K07195]
* TRIP10 (140900956): thyroid hormone receptor interactor 10 [K07196]
* SREBF1 (140918122): sterol regulatory element-binding transcription factor 1 [K07197]
* PRKAA1 (140911232): 5'-AMP-activated protein kinase, catalytic alpha subunit [K07198; EC 2.7.11.31]
* PRKAA2 (140916236): 5'-AMP-activated protein kinase, catalytic alpha subunit [K07198; EC 2.7.11.31]
* PRKAB1 (140898882): 5'-AMP-activated protein kinase, regulatory beta subunit [K07199]
* PRKAB2 (140915840): 5'-AMP-activated protein kinase, regulatory beta subunit [K07199]
* PRKAG3 (140895246): 5'-AMP-activated protein kinase, regulatory gamma subunit [K07200]
* PRKAG1 (140900678): 5'-AMP-activated protein kinase, regulatory gamma subunit [K07200]
* PRKAG2 (140907808): 5'-AMP-activated protein kinase, regulatory gamma subunit [K07200]
* FOXO1 (140910796): forkhead box protein O1 [K07201]
* PPARGC1A (140910705): alpha peroxisome proliferator-activated receptor gamma coactivator 1-alpha [K07202]
* MTOR (140900152): serine/threonine-protein kinase mTOR [K07203; EC 2.7.11.1]
* RPTOR (140898363): regulatory associated protein of mTOR [K07204]
* EIF4EBP1 (140903483): eukaryotic translation initiation factor 4E binding protein 1 [K07205]
* TSC1 (140899071): tuberous sclerosis 1 [K07206]
* TSC2 (140918075): tuberous sclerosis 2 [K07207]
* RHEB (140907810): Ras homolog enriched in brain [K07208]
* IKBKB (140903557): inhibitor of nuclear factor kappa-B kinase subunit beta [K07209; EC 2.7.11.10]
* KRAS (140900502): GTPase KRas [K07827]
* NRAS (140901405): GTPase NRas [K07828]
* ARAF (140902356): A-Raf proto-oncogene serine/threonine-protein kinase [K08845; EC 2.7.11.1]
* ACACA (140899874): acetyl-CoA carboxylase / biotin carboxylase 1 [K11262; EC 6.4.1.2, 6.3.4.14, 2.1.3.15]
* PKLR (140902647): pyruvate kinase isozymes R/L [K12406; EC 2.7.1.40]
* GCK (140903698): glucokinase [K12407; EC 2.7.1.2]
* PDE3B (140912661): cGMP-inhibited 3',5'-cyclic phosphodiesterase B [K13296; EC 3.1.4.17]
* INPPL1 (140907506): phosphatidylinositol-3,4,5-trisphosphate 5-phosphatase 2 [K15909; EC 3.1.3.86]
* 140917674: phosphatidylinositol-3,4,5-trisphosphate 5-phosphatase 2 [K15909; EC 3.1.3.86]
* IRS1 (140917331): insulin receptor substrate 1 [K16172]
* SHC2 (140903216): SHC-transforming protein 2 [K17447]
* SHC3 (140911589): SHC-transforming protein 3 [K17448]
* SHC4 (140894959): SHC-transforming protein 4 [K17449]
* TBC1D4 (140912437): TBC1 domain family member 4 [K17902]
* PRKCZ (140900156): atypical protein kinase C zeta type [K18952; EC 2.7.11.13]
